Receptor: itgam+itgb2
Organism: Danio rerio

Ligands in cell-cell communication lists:
1. asgrl1: listed by CellChatDB; CD23 signalling; cell-cell contact; PMID 7621072
2. asgrl2: listed by CellChatDB; CD23 signalling; cell-cell contact; PMID 7621072
3. c3a.1: listed by CellChatDB; COMPLEMENT signalling; secreted signaling; PMID 16234578
4. c3a.2: listed by CellChatDB; COMPLEMENT signalling; secreted signaling; PMID 16234578
5. c3a.3: listed by CellChatDB; COMPLEMENT signalling; secreted signaling; PMID 16234578
6. c3a.4: listed by CellChatDB; COMPLEMENT signalling; secreted signaling; PMID 16234578
7. c3a.5: listed by CellChatDB; COMPLEMENT signalling; secreted signaling; PMID 16234578
8. c3a.6: listed by CellChatDB; COMPLEMENT signalling; secreted signaling; PMID 16234578
9. c3b.1: listed by CellChatDB; COMPLEMENT signalling; secreted signaling; PMID 16234578
10. c3b.2: listed by CellChatDB; COMPLEMENT signalling; secreted signaling; PMID 16234578
11. jam3a: listed by CellChatDB; JAM signalling; cell-cell contact; KEGG: mmu04514; PMID 16118203
12. jam3b (Junctional adhesion molecule 3B): listed by CellChatDB; JAM signalling; cell-cell contact; KEGG: mmu04514; PMID 16118203
13. si:cabz01007816.2: listed by CellChatDB; CD23 signalling; cell-cell contact; PMID 7621072
14. si:ch211-283g2.2: listed by CellChatDB; CD23 signalling; cell-cell contact; PMID 7621072
15. si:ch211-283g2.3: listed by CellChatDB; CD23 signalling; cell-cell contact; PMID 7621072
16. si:dkey-61f9.1: listed by CellChatDB; CD23 signalling; cell-cell contact; PMID 7621072
17. si:dkeyp-69c1.7: listed by CellChatDB; THY1 signalling; cell-cell contact; PMID 15850796
18. thy1: listed by CellChatDB; THY1 signalling; cell-cell contact; PMID 15850796
19. tnfsf10l4: listed by CellChatDB; CD40 signalling; secreted signaling; PMID 28676852